# Homologous recombination - Serratia sp. AS12
KEGG pathway srs03440
Organism: Serratia sp. AS12 (Prokaryotes > Bacteria > Enterobacteria > Serratia)
Derived from the reference map by orthology, which does not show that the pathway is active here.
Class: Genetic Information Processing > Replication and repair

Genes
- SerAS12_4099: single-stranded-DNA-specific exonuclease RecJ [K07462; EC 3.1.-.-]
- SerAS12_4543: single-strand binding protein [K03111]
- SerAS12_0003: DNA replication and repair protein recF [K03629]
- SerAS12_3859: DNA repair protein recO [K03584]
- SerAS12_1065: Recombination protein recR [K06187]
- SerAS12_0765: Protein recA [K03553]
- SerAS12_4974: DNA polymerase I [K02335; EC 2.7.7.7]
- SerAS12_2871: Holliday junction ATP-dependent DNA helicase ruvA [K03550]
- SerAS12_2870: Holliday junction ATP-dependent DNA helicase ruvB [K03551; EC 5.6.2.4]
- SerAS12_2872: Crossover junction endodeoxyribonuclease ruvC [K01159; EC 3.1.21.10]
- SerAS12_4958: ATP-dependent DNA helicase RecG [K03655; EC 5.6.2.4]
- SerAS12_4004: exodeoxyribonuclease V, beta subunit [K03582; EC 3.1.11.5]
- SerAS12_4006: exodeoxyribonuclease V, gamma subunit [K03583; EC 3.1.11.5]
- SerAS12_4003: exodeoxyribonuclease V, alpha subunit [K03581; EC 3.1.11.5]
- SerAS12_3965: DNA polymerase III, alpha subunit [K02337; EC 2.7.7.7]
- SerAS12_0002: DNA polymerase III, beta subunit [K02338; EC 2.7.7.7]
- SerAS12_1063: DNA polymerase III, subunits gamma and tau [K02343; EC 2.7.7.7]
- SerAS12_1177: DNA polymerase III, delta subunit [K02340; EC 2.7.7.7]
- SerAS12_1858: DNA polymerase III, delta prime subunit [K02341; EC 2.7.7.7]
- SerAS12_0836: DNA polymerase III, epsilon subunit [K02342; EC 2.7.7.7]
- SerAS12_1890: DNA polymerase II beta subunit [K02345; EC 2.7.7.7]
- SerAS12_3352: DNA polymerase II beta subunit [K02345; EC 2.7.7.7]
- SerAS12_3423: DNA polymerase II beta subunit [K02345; EC 2.7.7.7]
- SerAS12_0495: DNA-directed DNA polymerase [K02339; EC 2.7.7.7]
- SerAS12_0590: DNA-directed DNA polymerase [K02344; EC 2.7.7.7]
- SerAS12_4886: primosomal protein N' [K04066; EC 5.6.2.4]
- SerAS12_0386: Primosomal replication protein n [K02686]
- SerAS12_1060: Primosomal replication priB and priC [K04067]
